Gut microbiome atlas model msp_0991: Porphyrin and chlorophyll metabolism
Organism: unclassified Bacteroidales (metagenomic species pangenome msp_0991)
11 reactions.
The model file names no subsystems; reactions are grouped by the subsystem or pathway that their identifiers have in BiGG, VMH, KEGG or MetaCyc, so a group may be only a fragment of its pathway.

reaction | equation | compartment | EC | gene rule | PMID
5-Aminolevulinate hydro-lyase(adding 5-aminolevulinate and | 2 5-Aminolevulinate => 2 H2O + H+ + Porphobilinogen | cytosol | 4.2.1.24 | - | -
Porphobilinogen ammonia-lyase (polymerizing) | H2O + 4 Porphobilinogen => 4 NH3 + Hydroxymethylbilane | cytosol | 2.5.1.61, 4.3.1.8 | - | -
Hydroxymethylbilane hydro-lyase(cyclizing) | Hydroxymethylbilane <=> H2O + UroporphyrinogenIII | cytosol | 4.2.1.75 | - | -
S-Adenosyl-L-methionine:uroporphyrin-III C-methyltransferase | 2 S-Adenosyl-L-methionine + UroporphyrinogenIII <=> 2 S-Adenosyl-homocysteine + 2 H+ + Precorrin 2 | cytosol | 2.1.1.107 | - | -
Protoporphyrin ferro-lyase | Protoporphyrin + Fe2+ => Heme + 2 H+ | cytosol | 4.99.1.1 | - | -
(S)-4-Amino-5-oxopentanoate 4,5-aminomutase | 5-Aminolevulinate <=> L-Glutamate1-semialdehyde | cytosol | 5.4.3.8 | - | -
L-glutamate-semialdehyde: NADP+ | NADPH + H+ + L-Glutamyl-tRNA-Glu <=> NADP + L-Glutamate1-semialdehyde + tRNA-Glu | cytosol | 1.2.1.70 | - | -
L-Glutamate:tRNA(Glu) ligase (AMP-forming) | ATP + L-Glutamate + H+ + tRNA-Glu => PPi + AMP + L-Glutamyl-tRNA-Glu | cytosol | 6.1.1.17, 6.1.1.24 | - | -
alpha-ribazole 5-phosphate phosphatase | H2O + alpha-Ribazole 5'-phosphate => Phosphate + H+ + alpha-Ribazole | cytosol | 3.1.3.73 | - | -
L-threonine-O-3-phosphate carboxy-lyase | H+ + L-Threonine phosphate => CO2 + (R)-1-Aminopropan-2-yl phosphate | cytosol | 4.1.1.81 | - | -
coproporphyrinogen-III:S-adenosyl-L-methionine | 2 S-Adenosyl-L-methionine + CoproporphyrinogenIII <=> 2 CO2 + 2 L-Methionine + ProtoporphyrinogenIX + 2 5'-Deoxyadenosine | cytosol | 1.3.99.22 | - | -